GDP-L-fucose biosynthesis via de novo pathway in Hyalella azteca

Class: Nucleotide-sugar biosynthesis. Proteins placed by automatic annotation (unreviewed entries).

Other members. Genes: LOC108668076 (A0A8B7NAS6)
